Pathway: Chloroalkane and chloroalkene degradation - Aurantiacibacter atlanticus
KEGG pathway ery00625
Organism: Aurantiacibacter atlanticus (Prokaryotes > Bacteria > Alphaproteobacteria > Aurantiacibacter)
Genes are placed on KEGG's reference pathway by orthology. The organism may not use every step.
Class: Metabolism > Xenobiotics biodegradation and metabolism

[Reactions]
- Chloroacetic acid => Glycolate. Chloroacetic acid + H2O <=> Glycolate + Hydrochloric acid (R05287, EC 3.8.1.2). Catalysed by 2-haloacid dehalogenase: CP97_04040.
- trans-3-Chloro-2-propene-1-ol => trans-3-Chloroallyl aldehyde. trans-3-Chloro-2-propene-1-ol + NAD+ <=> trans-3-Chloroallyl aldehyde + NADH + H+ (R05233, EC 1.1.1.1). Catalysed by S-(hydroxymethyl)glutathione dehydrogenase / alcohol dehydrogenase: CP97_03610.
- cis-3-Chloro-2-propene-1-ol => cis-3-Chloroallyl aldehyde. cis-3-Chloro-2-propene-1-ol + NAD+ <=> cis-3-Chloroallyl aldehyde + NADH + H+ (R05234, EC 1.1.1.1). Catalysed by S-(hydroxymethyl)glutathione dehydrogenase / alcohol dehydrogenase: CP97_03610.
